Organism: Kwoniella heveanensis BCC8398. Proteins placed by automatic annotation (unreviewed entries).

Sub-pathway: thiamine diphosphate from thiamine
Step 1 of 1: thiamine diphosphokinase (EC 2.7.6.2). Genes: I316_06776 (A0A1B9GKQ8)
  thiamine + ATP = thiamine diphosphate + AMP + H(+) [RHEA:11576]

Sub-pathway: thiamine phosphate from 4-amino-2-methyl-5-diphosphomethylpyrimidine and 4-methyl-5-(2-phosphoethyl)-thiazole
Step 1 of 1: thiamine phosphate synthase (EC 2.5.1.3); hydroxyethylthiazole kinase (EC 2.7.1.50). Genes: I316_00451 (A0A1B9H4N0)
  4-methyl-5-(2-phosphooxyethyl)-thiazole + 4-amino-2-methyl-5-(diphosphooxymethyl)pyrimidine + H(+) = thiamine phosphate + diphosphate [RHEA:22328]
  2-[(2R,5Z)-2-carboxy-4-methylthiazol-5(2H)-ylidene]ethyl phosphate + 4-amino-2-methyl-5-(diphosphooxymethyl)pyrimidine + 2 H(+) = thiamine phosphate + CO2 + diphosphate [RHEA:47844]
  2-(2-carboxy-4-methylthiazol-5-yl)ethyl phosphate + 4-amino-2-methyl-5-(diphosphooxymethyl)pyrimidine + 2 H(+) = thiamine phosphate + CO2 + diphosphate [RHEA:47848]
  5-(2-hydroxyethyl)-4-methylthiazole + ATP = 4-methyl-5-(2-phosphooxyethyl)-thiazole + ADP + H(+) [RHEA:24212]

Pathway: thiamine diphosphate biosynthesis (cofactor biosynthesis) in Kwoniella heveanensis BCC8398.
